Glycerolipid metabolism - Rhizophagus irregularis
KEGG pathway rie00561
Organism: Rhizophagus irregularis (Eukaryotes > Fungi > Fungi incertae sedis > Mucoromycota)
The steps and any description are KEGG's general ones. This genome's genes are matched to them by orthology.
Class: Metabolism > Lipid metabolism

Acylglycerol degradation (module M00098, partly present)
1. Triacylglycerol => 1,2-Diacyl-sn-glycerol. Triacylglycerol + H2O <=> 1,2-Diacyl-sn-glycerol + Fatty acid (R02250, EC 3.1.1.3). Catalysed by lipase ATG15: OCT59_024549.
2. 1,2-Diacyl-sn-glycerol => 1-Acylglycerol. 1,2-Diacyl-sn-glycerol + H2O <=> 1-Acylglycerol + Fatty acid (R02687, EC 3.1.1.3). Catalysed by lipase ATG15: OCT59_024549.
3. 1-Acylglycerol => Glycerol. Reaction R01351. No gene is listed for this step.

Further reactions
  sn-Glycerol 3-phosphate => 1-Acyl-sn-glycerol 3-phosphate. sn-Glycerol 3-phosphate + Acyl-CoA <=> 1-Acyl-sn-glycerol 3-phosphate + CoA (R00851, EC 2.3.1.15). Catalysed by glycerol-3-phosphate O-acyltransferase / dihydroxyacetone phosphate acyltransferase: OCT59_008827.
  1-Acylglycerol => 1,2-Diacyl-sn-glycerol. Acyl-CoA + 1-Acylglycerol <=> CoA + 1,2-Diacyl-sn-glycerol (R03755, EC 2.3.1.22). Catalysed by 2-acylglycerol O-acyltransferase 2: OCT59_018777.
  Digalactosyl-diacylglycerol => 1,2-Diacyl-3-beta-D-galactosyl-sn-glycerol. Digalactosyl-diacylglycerol + H2O <=> 1,2-Diacyl-3-beta-D-galactosyl-sn-glycerol + D-Galactose (R04470, EC 3.2.1.22). Catalysed by alpha-galactosidase: OCT59_020030.
  1-Acylglycerol => 1,2-Diacyl-sn-glycerol. 2,3-Dehydroacyl-CoA + 1-Acylglycerol <=> CoA + 1,2-Diacyl-sn-glycerol (R03756, EC 2.3.1.22). Catalysed by 2-acylglycerol O-acyltransferase 2: OCT59_018777.
  Glycerone => Glycerone phosphate. ATP + Glycerone <=> ADP + Glycerone phosphate (R01011, EC 2.7.1.29). Catalysed by triose/dihydroxyacetone kinase / FAD-AMP lyase (cyclizing): OCT59_021647.
  D-Glycerate => 3-Phospho-D-glycerate. ATP + D-Glycerate <=> ADP + 3-Phospho-D-glycerate (R01514, EC 2.7.1.31). Catalysed by D-glycerate 3-kinase: OCT59_005667.
